Pathway: Bacterial secretion system - Pseudoblastomonas flavescens
KEGG pathway aflv03070
Organism: Pseudoblastomonas flavescens (Prokaryotes > Bacteria > Alphaproteobacteria > Pseudoblastomonas)
Genes are placed on KEGG's reference pathway by orthology. The organism may not use every step.
Class: Environmental Information Processing > Membrane transport

[Genes]
* QQW98_05145: TolC family outer membrane protein [K12340]
* secD (QQW98_13660): protein translocase subunit SecD [K03072]
* secF (QQW98_13655): protein translocase subunit SecF [K03074]
* secE (QQW98_02990): preprotein translocase subunit SecE [K03073]
* secG (QQW98_11135): preprotein translocase subunit SecG [K03075]
* secY (QQW98_09925): preprotein translocase subunit SecY [K03076]
* yajC (QQW98_13665): preprotein translocase subunit YajC [K03210]
* yidC (QQW98_07090): membrane protein insertase YidC [K03217]
* secA (QQW98_12910): preprotein translocase subunit SecA [K03070; EC 7.4.2.8]
* ftsY (QQW98_13370): signal recognition particle-docking protein FtsY [K03110]
* secB (QQW98_07215): protein-export chaperone SecB [K03071]
* ffh (QQW98_10495): signal recognition particle protein [K03106; EC 3.6.5.4]
* tatA (QQW98_02395): twin-arginine translocase TatA/TatE family subunit [K03116]
* tatB (QQW98_02390): Sec-independent protein translocase protein TatB [K03117]
* tatC (QQW98_02385): twin-arginine translocase subunit TatC [K03118]
* QQW98_09325: TrbC/VirB2 family protein [K03197]
* QQW98_09320: type IV secretion system protein VirB3 [K03198]
* QQW98_09305: TrbG/VirB9 family P-type conjugative transfer protein [K03204]
* QQW98_09315: VirB4 family type IV secretion/conjugal transfer ATPase [K03199; EC 7.4.2.8]
* virB11 (QQW98_09295): P-type DNA transfer ATPase VirB11 [K03196; EC 7.4.2.8]
